L-cysteine biosynthesis in Effusibacillus dendaii

Class: Amino-acid biosynthesis. Proteins placed by automatic annotation (unreviewed entries).

Sub-pathway: L-cysteine from L-serine
Step 1 of 2: serine O-acetyltransferase (EC 2.3.1.30). Genes: cysE (skT53_23460, A0A7I8DHQ5)
  L-serine + acetyl-CoA = O-acetyl-L-serine + CoA [RHEA:24560]
Step 2 of 2: cysteine synthase (EC 2.5.1.47). Genes: cysK (skT53_23670, A0A7I8DDN1)
  O-acetyl-L-serine + hydrogen sulfide = L-cysteine + acetate [RHEA:14829]
